Organism: Mus musculus (translated from human by orthology)
Evidence: text mining, prediction, high-throughput screens or automatic expansion of pathway diagrams; not curated as such by hand

Text-mined or predicted regulation:
Phosphorylation at Ser97 by [this gene product] [REACH; PMID 30193945]

Target: Tet2
Identifier: Q4JK59
Protein name: Methylcytosine dioxygenase TET2